One subsystem of EMBL GEMs Sphingobium faniae CGMCC 1 7749, a genome-scale metabolic model of Sphingobium faniae CGMCC 1 7749: 111 reactions and 42 genes.
The model file names no subsystems; reactions are grouped by the subsystem or pathway that their identifiers have in BiGG, VMH, KEGG or MetaCyc, so a group may be only a fragment of its pathway.

1. 3-oxoacyl-[acyl-carrier-protein] reductase (n-C4:0), EC 1.1.1.100
   Acetoacetyl-ACP + H+ + Nicotinamide adenine dinucleotide phosphate - reduced <=> (3R)-3-Hydroxyacyl-[acyl-carrier protein] + Nicotinamide adenine dinucleotide phosphate  (cytosol)
   Genes: WP_092951853.1 or WP_092952693.1 or WP_092953502.1 or WP_092956668.1 or WP_092957652.1

2. 3-hydroxyacyl-[acyl-carrier-protein] dehydratase (n-C4:0), EC 4.2.1.58
   (3R)-3-Hydroxyacyl-[acyl-carrier protein] => But-2-enoyl-[acyl-carrier protein] + H2O  (cytosol)
   Genes: WP_092955369.1

3. Enoyl-[acyl-carrier-protein] reductase (NADH) (n-C4:0), EC 2.3.1.-
   But-2-enoyl-[acyl-carrier protein] + H+ + Nicotinamide adenine dinucleotide - reduced => Butyryl-ACP (n-C4:0ACP) + Nicotinamide adenine dinucleotide  (cytosol)
   Genes: WP_048576335.1 or WP_092956098.1 or WP_092959211.1

4. 3-oxoacyl-[acyl-carrier-protein] synthase (n-C6:0), EC 2.3.1.86
   Butyryl-ACP (n-C4:0ACP) + H+ + Malonyl-[acyl-carrier protein] => 3-Oxohexanoyl-[acyl-carrier protein] + Acyl carrier protein + CO2  (cytosol)
   Genes: WP_092951856.1 or WP_092955761.1

5. 3-oxoacyl-[acyl-carrier-protein] reductase (n-C6:0), EC 2.3.1.86
   3-Oxohexanoyl-[acyl-carrier protein] + H+ + Nicotinamide adenine dinucleotide phosphate - reduced <=> (R)-3-Hydroxyhexanoyl-[acyl-carrier protein] + Nicotinamide adenine dinucleotide phosphate  (cytosol)
   Genes: WP_092951853.1 or WP_092952693.1 or WP_092953502.1 or WP_092956668.1 or WP_092957652.1

6. 3-hydroxyacyl-[acyl-carrier-protein] dehydratase (n-C6:0), EC 4.2.1.59
   (R)-3-Hydroxyhexanoyl-[acyl-carrier protein] => H2O + Trans-Hex-2-enoyl-[acyl-carrier protein]  (cytosol)
   Genes: WP_092955369.1

7. Enoyl-[acyl-carrier-protein] reductase (NADH) (n-C6:0), EC 2.3.1.-
   H+ + Nicotinamide adenine dinucleotide - reduced + Trans-Hex-2-enoyl-[acyl-carrier protein] => Hexanoyl-ACP (n-C6:0ACP) + Nicotinamide adenine dinucleotide  (cytosol)
   Genes: WP_048576335.1 or WP_092956098.1 or WP_092959211.1

8. 3-oxoacyl-[acyl-carrier-protein] synthase (n-C8:0), EC 2.3.1.86
   H+ + Hexanoyl-ACP (n-C6:0ACP) + Malonyl-[acyl-carrier protein] => 3-Oxooctanoyl-[acyl-carrier protein] + Acyl carrier protein + CO2  (cytosol)
   Genes: WP_092951856.1 or WP_092955761.1

9. 3-oxoacyl-[acyl-carrier-protein] reductase (n-C8:0), EC 2.3.1.86
   3-Oxooctanoyl-[acyl-carrier protein] + H+ + Nicotinamide adenine dinucleotide phosphate - reduced <=> (R)-3-Hydroxyoctanoyl-[acyl-carrier protein] + Nicotinamide adenine dinucleotide phosphate  (cytosol)
   Genes: WP_092951853.1 or WP_092952693.1 or WP_092953502.1 or WP_092956668.1 or WP_092957652.1

10. 3-hydroxyacyl-[acyl-carrier-protein] dehydratase (n-C8:0), EC 4.2.1.59
   (R)-3-Hydroxyoctanoyl-[acyl-carrier protein] => H2O + Trans-Oct-2-enoyl-[acyl-carrier protein]  (cytosol)
   Genes: WP_092955369.1

11. Enoyl-[acyl-carrier-protein] reductase (NADH) (n-C8:0), EC 2.3.1.-
   H+ + Nicotinamide adenine dinucleotide - reduced + Trans-Oct-2-enoyl-[acyl-carrier protein] => Nicotinamide adenine dinucleotide + Octanoyl-ACP (n-C8:0ACP)  (cytosol)
   Genes: WP_048576335.1 or WP_092956098.1 or WP_092959211.1

12. 3-oxoacyl-[acyl-carrier-protein] synthase (n-C10:0), EC 2.3.1.86
   H+ + Malonyl-[acyl-carrier protein] + Octanoyl-ACP (n-C8:0ACP) => 3-Oxodecanoyl-[acyl-carrier protein] + Acyl carrier protein + CO2  (cytosol)
   Genes: WP_092951856.1 or WP_092955761.1

13. 3-oxoacyl-[acyl-carrier-protein] reductase (n-C10:0), EC 2.3.1.86
   3-Oxodecanoyl-[acyl-carrier protein] + H+ + Nicotinamide adenine dinucleotide phosphate - reduced <=> (R)-3-Hydroxydecanoyl-[acyl-carrier protein] + Nicotinamide adenine dinucleotide phosphate  (cytosol)
   Genes: WP_092951853.1 or WP_092952693.1 or WP_092953502.1 or WP_092956668.1 or WP_092957652.1

14. 3-hydroxyacyl-[acyl-carrier-protein] dehydratase (n-C10:0), EC 4.2.1.59
   (R)-3-Hydroxydecanoyl-[acyl-carrier protein] => H2O + Trans-Dec-2-enoyl-[acyl-carrier protein]  (cytosol)
   Genes: WP_092955369.1

15. Enoyl-[acyl-carrier-protein] reductase (NADH) (n-C10:0), EC 2.3.1.-
   H+ + Nicotinamide adenine dinucleotide - reduced + Trans-Dec-2-enoyl-[acyl-carrier protein] => Decanoyl-ACP (n-C10:0ACP) + Nicotinamide adenine dinucleotide  (cytosol)
   Genes: WP_048576335.1 or WP_092956098.1 or WP_092959211.1

16. 3-oxoacyl-[acyl-carrier-protein] synthase (n-C12:0), EC 2.3.1.86
   Decanoyl-ACP (n-C10:0ACP) + H+ + Malonyl-[acyl-carrier protein] => 3-Oxododecanoyl-[acyl-carrier protein] + Acyl carrier protein + CO2  (cytosol)
   Genes: WP_092951856.1 or WP_092955761.1

17. 3-oxoacyl-[acyl-carrier-protein] reductase (n-C12:0), EC 2.3.1.86
   3-Oxododecanoyl-[acyl-carrier protein] + H+ + Nicotinamide adenine dinucleotide phosphate - reduced <=> (R)-3-Hydroxydodecanoyl-[acyl-carrier protein] + Nicotinamide adenine dinucleotide phosphate  (cytosol)
   Genes: WP_092951853.1 or WP_092952693.1 or WP_092953502.1 or WP_092956668.1 or WP_092957652.1

18. 3-hydroxyacyl-[acyl-carrier-protein] dehydratase (n-C12:0), EC 4.2.1.59
   (R)-3-Hydroxydodecanoyl-[acyl-carrier protein] => H2O + Trans-Dodec-2-enoyl-[acyl-carrier protein]  (cytosol)
   Genes: WP_092955369.1

19. Enoyl-[acyl-carrier-protein] reductase (NADH) (n-C12:0), EC 2.3.1.-
   H+ + Nicotinamide adenine dinucleotide - reduced + Trans-Dodec-2-enoyl-[acyl-carrier protein] => Dodecanoyl-ACP (n-C12:0ACP) + Nicotinamide adenine dinucleotide  (cytosol)
   Genes: WP_048576335.1 or WP_092956098.1 or WP_092959211.1

20. 3-oxoacyl-[acyl-carrier-protein] synthase (n-C14:0), EC 2.3.1.86
   Dodecanoyl-ACP (n-C12:0ACP) + H+ + Malonyl-[acyl-carrier protein] => 3-Oxotetradecanoyl-[acyl-carrier protein] + Acyl carrier protein + CO2  (cytosol)
   Genes: WP_092951856.1 or WP_092955761.1

21. 3-oxoacyl-[acyl-carrier-protein] reductase (n-C14:0), EC 2.3.1.86
   3-Oxotetradecanoyl-[acyl-carrier protein] + H+ + Nicotinamide adenine dinucleotide phosphate - reduced <=> (R)-3-Hydroxytetradecanoyl-[acyl-carrier protein] + Nicotinamide adenine dinucleotide phosphate  (cytosol)
   Genes: WP_092951853.1 or WP_092952693.1 or WP_092953502.1 or WP_092956668.1 or WP_092957652.1

22. 3-hydroxyacyl-[acyl-carrier-protein] dehydratase (n-C14:0), EC 4.2.1.59
   (R)-3-Hydroxytetradecanoyl-[acyl-carrier protein] => H2O + Trans-Tetradec-2-enoyl-[acyl-carrier protein]  (cytosol)
   Genes: WP_092955369.1

23. Enoyl-[acyl-carrier-protein] reductase (NADH) (n-C14:0), EC 2.3.1.-
   H+ + Nicotinamide adenine dinucleotide - reduced + Trans-Tetradec-2-enoyl-[acyl-carrier protein] => Myristoyl-ACP (n-C14:0ACP) + Nicotinamide adenine dinucleotide  (cytosol)
   Genes: WP_048576335.1 or WP_092956098.1 or WP_092959211.1

24. 3-oxoacyl-[acyl-carrier-protein] synthase (n-C16:0), EC 2.3.1.86
   H+ + Malonyl-[acyl-carrier protein] + Myristoyl-ACP (n-C14:0ACP) => 3-Oxohexadecanoyl-[acyl-carrier protein] + Acyl carrier protein + CO2  (cytosol)
   Genes: WP_092951856.1 or WP_092955761.1

25. 3-oxoacyl-[acyl-carrier-protein] reductase (n-C16:0), EC 2.3.1.86
   3-Oxohexadecanoyl-[acyl-carrier protein] + H+ + Nicotinamide adenine dinucleotide phosphate - reduced <=> R-3-hydroxypalmitoyl-[acyl-carrier protein] + Nicotinamide adenine dinucleotide phosphate  (cytosol)
   Genes: WP_092951853.1 or WP_092952693.1 or WP_092953502.1 or WP_092956668.1 or WP_092957652.1

26. 3-hydroxyacyl-[acyl-carrier-protein] dehydratase (n-C16:0), EC 4.2.1.59
   R-3-hydroxypalmitoyl-[acyl-carrier protein] => H2O + Trans-Hexadec-2-enoyl-[acyl-carrier protein]  (cytosol)
   Genes: WP_092955369.1

27. Enoyl-[acyl-carrier-protein] reductase (NADH) (n-C16:0), EC 1.3.1.9
   H+ + Nicotinamide adenine dinucleotide - reduced + Trans-Hexadec-2-enoyl-[acyl-carrier protein] => Nicotinamide adenine dinucleotide + Palmitoyl-ACP (n-C16:0ACP)  (cytosol)
   Genes: WP_048576335.1 or WP_092956098.1 or WP_092959211.1

28. 3-oxoacyl-[acyl-carrier-protein] synthase (n-C18:0), EC 2.3.1.41
   H+ + Malonyl-[acyl-carrier protein] + Palmitoyl-ACP (n-C16:0ACP) => 3-Oxooctadecanoyl-[acyl-carrier protein] + Acyl carrier protein + CO2  (cytosol)
   Genes: WP_092951856.1 or WP_092955761.1

29. 3-oxoacyl-[acyl-carrier-protein] reductase (n-C18:0), EC 1.1.1.100
   3-Oxooctadecanoyl-[acyl-carrier protein] + H+ + Nicotinamide adenine dinucleotide phosphate - reduced <=> (R)-3-Hydroxyoctadecanoyl-[acyl-carrier protein] + Nicotinamide adenine dinucleotide phosphate  (cytosol)
   Genes: WP_092951853.1 or WP_092952693.1 or WP_092953502.1 or WP_092956668.1 or WP_092957652.1

30. 3-hydroxyacyl-[acyl-carrier-protein] dehydratase (n-C18:0), EC 4.2.1.61
   (R)-3-Hydroxyoctadecanoyl-[acyl-carrier protein] => H2O + Trans-octadec-2-enoyl-[acyl-carrier protein]  (cytosol)
   Genes: WP_092955369.1

31. Enoyl-[acyl-carrier-protein] reductase (NADH) (n-C18:0), EC 1.3.1.9
   H+ + Nicotinamide adenine dinucleotide - reduced + Trans-octadec-2-enoyl-[acyl-carrier protein] => Nicotinamide adenine dinucleotide + Octadecanoyl-ACP (n-C18:0ACP)  (cytosol)
   Genes: WP_048576335.1 or WP_092956098.1 or WP_092959211.1

32. Enoyl-[acyl-carrier-protein] reductase (NADPH) (n-C18:0), EC 1.3.1.10
   H+ + Nicotinamide adenine dinucleotide phosphate - reduced + Trans-octadec-2-enoyl-[acyl-carrier protein] => Nicotinamide adenine dinucleotide phosphate + Octadecanoyl-ACP (n-C18:0ACP)  (cytosol)
   Genes: WP_048576335.1 or WP_092956098.1

33. Acyl-[acyl-carrier-protein] synthetase (n-C14:0), EC 6.2.1.20
   Acyl carrier protein + ATP + Tetradecanoate (n-C14:0) => AMP + Myristoyl-ACP (n-C14:0ACP) + Diphosphate  (cytosol)
   Genes: WP_092958822.1

34. Acyl-[acyl-carrier-protein] synthetase  (n-C14:1), EC 6.2.1.20
   Acyl carrier protein + ATP + Tetradecenoate (n-C14:1) => AMP + Diphosphate + Cis-tetradec-7-enoyl-[acyl-carrier protein] (n-C14:1)  (cytosol)
   Genes: WP_092958822.1

35. 3-oxoacyl-[acyl-carrier-protein] synthase (n-C16:1), EC 2.3.1.41
   H+ + Malonyl-[acyl-carrier protein] + Cis-tetradec-7-enoyl-[acyl-carrier protein] (n-C14:1) => 3-oxo-cis-palm-9-eoyl-[acyl-carrier protein] + Acyl carrier protein + CO2  (cytosol)
   Genes: WP_092951856.1 or WP_092955761.1

36. 3-oxoacyl-[acyl-carrier-protein] reductase (n-C16:1), EC 1.1.1.100
   3-oxo-cis-palm-9-eoyl-[acyl-carrier protein] + H+ + Nicotinamide adenine dinucleotide phosphate - reduced => (R)-3-hydroxy-cis-palm-9-eoyl-[acyl-carrier protein] + Nicotinamide adenine dinucleotide phosphate  (cytosol)
   Genes: WP_092951853.1 or WP_092952693.1 or WP_092953502.1 or WP_092956668.1 or WP_092957652.1

37. 3-hydroxyacyl-[acyl-carrier-protein] dehydratase (n-C16:1), EC 4.2.1.61
   (R)-3-hydroxy-cis-palm-9-eoyl-[acyl-carrier protein] => H2O + Trans-3-cis-9-palmitoleoyl-[acyl-carrier protein]  (cytosol)
   Genes: WP_092955369.1

38. Enoyl-[acyl-carrier-protein] reductase (NADH) (n-C16:1), EC 1.3.1.9
   H+ + Nicotinamide adenine dinucleotide - reduced + Trans-3-cis-9-palmitoleoyl-[acyl-carrier protein] => Cis-hexadec-9-enoyl-[acyl-carrier protein] (n-C16:1) + Nicotinamide adenine dinucleotide  (cytosol)
   Genes: WP_048576335.1 or WP_092956098.1 or WP_092959211.1

39. 3-oxoacyl-[acyl-carrier-protein] synthase (n-C18:1), EC 2.3.1.179
   H+ + Cis-hexadec-9-enoyl-[acyl-carrier protein] (n-C16:1) + Malonyl-[acyl-carrier protein] => 3-oxo-cis-vacc-11-enoyl-[acyl-carrier protein] + Acyl carrier protein + CO2  (cytosol)
   Genes: WP_092951856.1 or WP_092955761.1

40. 3-oxoacyl-[acyl-carrier-protein] reductase (n-C18:1), EC 1.1.1.100
   3-oxo-cis-vacc-11-enoyl-[acyl-carrier protein] + H+ + Nicotinamide adenine dinucleotide phosphate - reduced => (R)-3-hydroxy-cis-vacc-11-enoyl-[acyl-carrier protein] + Nicotinamide adenine dinucleotide phosphate  (cytosol)
   Genes: WP_092951853.1 or WP_092952693.1 or WP_092953502.1 or WP_092956668.1 or WP_092957652.1

41. 3-hydroxyacyl-[acyl-carrier-protein] dehydratase (n-C18:1), EC 4.2.1.61
   (R)-3-hydroxy-cis-vacc-11-enoyl-[acyl-carrier protein] => H2O + Trans-3-cis-11-vacceoyl-[acyl-carrier protein]  (cytosol)
   Genes: WP_092955369.1

42. Enoyl-[acyl-carrier-protein] reductase (NADH) (n-C18:1), EC 1.3.1.9
   H+ + Nicotinamide adenine dinucleotide - reduced + Trans-3-cis-11-vacceoyl-[acyl-carrier protein] => Nicotinamide adenine dinucleotide + Cis-octadec-11-enoyl-[acyl-carrier protein] (n-C18:1)  (cytosol)
   Genes: WP_048576335.1 or WP_092956098.1 or WP_092959211.1

43. Enoyl-[acyl-carrier-protein] reductase (NADPH) (n-C18:1), EC 1.3.1.10
   H+ + Nicotinamide adenine dinucleotide phosphate - reduced + Trans-3-cis-11-vacceoyl-[acyl-carrier protein] => Nicotinamide adenine dinucleotide phosphate + Cis-octadec-11-enoyl-[acyl-carrier protein] (n-C18:1)  (cytosol)
   Genes: WP_048576335.1 or WP_092956098.1

44. Acyl-[acyl-carrier-protein] synthetase  (n-C16:0), EC 6.2.1.20
   Acyl carrier protein + ATP + Hexadecanoate (n-C16:0) => AMP + Palmitoyl-ACP (n-C16:0ACP) + Diphosphate  (cytosol)
   Genes: WP_092958822.1

45. Acyl-[acyl-carrier-protein] synthetase  (n-C16:1)
   Acyl carrier protein + ATP + Hexadecenoate (n-C16:1) => AMP + Cis-hexadec-9-enoyl-[acyl-carrier protein] (n-C16:1) + Diphosphate  (cytosol)
   Genes: WP_092958822.1

46. Acyl-[acyl-carrier-protein] synthetase  (n-C18:1)
   Acyl carrier protein + ATP + Octadecenoate (n-C18:1) => AMP + Cis-octadec-11-enoyl-[acyl-carrier protein] (n-C18:1) + Diphosphate  (cytosol)
   Genes: WP_092958822.1

47. Acyl-[acyl-carrier-protein] synthetase  (n-C18:0), EC 6.2.1.20
   Acyl carrier protein + ATP + Octadecanoate (n-C18:0) => AMP + Octadecanoyl-ACP (n-C18:0ACP) + Diphosphate  (cytosol)
   Genes: WP_092958822.1

48. Acyl-[acyl-carrier-protein] synthetase  (n-C12:0), EC 6.2.1.
   Acyl carrier protein + ATP + Dodecanoate (n-C12:0) => AMP + Dodecanoyl-ACP (n-C12:0ACP) + Diphosphate  (cytosol)
   Genes: WP_092958822.1

49. Acyl-[acyl-carrier-protein] synthetase  (n-C10:0), EC 6.2.1.20
   Acyl carrier protein + ATP + Decanoate (n-C10:0) => AMP + Decanoyl-ACP (n-C10:0ACP) + Diphosphate  (cytosol)
   Genes: WP_092958822.1

50. Acyl-[acyl-carrier-protein] synthetase  (n-C8:0), EC 6.2.1.
   Acyl carrier protein + ATP + Octanoate (n-C8:0) => AMP + Octanoyl-ACP (n-C8:0ACP) + Diphosphate  (cytosol)
   Genes: WP_092958822.1

51. Enoyl-[acyl-carrier-protein] reductase (NADPH) (n-C16:1), EC 1.3.1.10
   H+ + Nicotinamide adenine dinucleotide phosphate - reduced + Trans-3-cis-9-palmitoleoyl-[acyl-carrier protein] => Cis-hexadec-9-enoyl-[acyl-carrier protein] (n-C16:1) + Nicotinamide adenine dinucleotide phosphate  (cytosol)
   Genes: WP_048576335.1 or WP_092956098.1

52. Enoyl-[acyl-carrier-protein] reductase (NADPH) (n-C16:0), EC 1.3.1.10
   H+ + Nicotinamide adenine dinucleotide phosphate - reduced + Trans-Hexadec-2-enoyl-[acyl-carrier protein] => Nicotinamide adenine dinucleotide phosphate + Palmitoyl-ACP (n-C16:0ACP)  (cytosol)
   Genes: WP_048576335.1 or WP_092956098.1

53. Enoyl-[acyl-carrier-protein] reductase (NADPH) (n-C14:0), EC 2.3.1.86
   H+ + Nicotinamide adenine dinucleotide phosphate - reduced + Trans-Tetradec-2-enoyl-[acyl-carrier protein] => Myristoyl-ACP (n-C14:0ACP) + Nicotinamide adenine dinucleotide phosphate  (cytosol)
   Genes: WP_048576335.1 or WP_092956098.1

54. Enoyl-[acyl-carrier-protein] reductase (NADPH) (n-C12:0), EC 2.3.1.86
   H+ + Nicotinamide adenine dinucleotide phosphate - reduced + Trans-Dodec-2-enoyl-[acyl-carrier protein] => Dodecanoyl-ACP (n-C12:0ACP) + Nicotinamide adenine dinucleotide phosphate  (cytosol)
   Genes: WP_048576335.1 or WP_092956098.1

55. Enoyl-[acyl-carrier-protein] reductase (NADPH) (n-C10:0), EC 2.3.1.86
   H+ + Nicotinamide adenine dinucleotide phosphate - reduced + Trans-Dec-2-enoyl-[acyl-carrier protein] => Decanoyl-ACP (n-C10:0ACP) + Nicotinamide adenine dinucleotide phosphate  (cytosol)
   Genes: WP_048576335.1 or WP_092956098.1

56. Trans-2-decenoyl-ACP isomerase
   Trans-Dec-2-enoyl-[acyl-carrier protein] <=> Cis-dec-3-enoyl-[acyl-carrier protein] (n-C10:1)  (cytosol)
   Genes: WP_092955369.1

57. 3-oxoacyl-[acyl-carrier-protein] synthase (n-C12:1), EC 2.3.1.41
   Cis-dec-3-enoyl-[acyl-carrier protein] (n-C10:1) + H+ + Malonyl-[acyl-carrier protein] => 3-oxo-cis-dodec-5-enoyl-[acyl-carrier protein] + Acyl carrier protein + CO2  (cytosol)
   Genes: WP_092951856.1 or WP_092955761.1

58. 3-oxoacyl-[acyl-carrier-protein] reductase (n-C12:1), EC 1.1.1.100
   3-oxo-cis-dodec-5-enoyl-[acyl-carrier protein] + H+ + Nicotinamide adenine dinucleotide phosphate - reduced => (R)-3-hydroxy-cis-dodec-5-enoyl-[acyl-carrier protein] + Nicotinamide adenine dinucleotide phosphate  (cytosol)
   Genes: WP_092951853.1 or WP_092952693.1 or WP_092953502.1 or WP_092956668.1 or WP_092957652.1

59. 3-hydroxyacyl-[acyl-carrier-protein] dehydratase (n-C12:1), EC 4.2.1.61
   (R)-3-hydroxy-cis-dodec-5-enoyl-[acyl-carrier protein] => H2O + Trans-3-cis-5-dodecenoyl-[acyl-carrier protein]  (cytosol)
   Genes: WP_092955369.1

60. Enoyl-[acyl-carrier-protein] reductase (NADH) (n-C12:1), EC 1.3.1.9
   H+ + Nicotinamide adenine dinucleotide - reduced + Trans-3-cis-5-dodecenoyl-[acyl-carrier protein] => Cis-dodec-5-enoyl-[acyl-carrier protein] (n-C12:1) + Nicotinamide adenine dinucleotide  (cytosol)
   Genes: WP_048576335.1 or WP_092956098.1 or WP_092959211.1

61. 3-oxoacyl-[acyl-carrier-protein] synthase (n-C14:1), EC 2.3.1.41
   Cis-dodec-5-enoyl-[acyl-carrier protein] (n-C12:1) + H+ + Malonyl-[acyl-carrier protein] => 3-oxo-cis-myristol-7-eoyl-[acyl-carrier protein] + Acyl carrier protein + CO2  (cytosol)
   Genes: WP_092951856.1 or WP_092955761.1

62. 3-oxoacyl-[acyl-carrier-protein] reductase (n-C14:1), EC 1.1.1.100
   3-oxo-cis-myristol-7-eoyl-[acyl-carrier protein] + H+ + Nicotinamide adenine dinucleotide phosphate - reduced => (R)-3-hydroxy-cis-myristol-7-eoyl-[acyl-carrier protein] + Nicotinamide adenine dinucleotide phosphate  (cytosol)
   Genes: WP_092951853.1 or WP_092952693.1 or WP_092953502.1 or WP_092956668.1 or WP_092957652.1

63. 3-hydroxyacyl-[acyl-carrier-protein] dehydratase (n-C14:1), EC 4.2.1.61
   (R)-3-hydroxy-cis-myristol-7-eoyl-[acyl-carrier protein] => H2O + Trans-3-cis-7-myristoleoyl-[acyl-carrier protein]  (cytosol)
   Genes: WP_092955369.1

64. Enoyl-[acyl-carrier-protein] reductase (NADH) (n-C14:1), EC 1.3.1.9
   H+ + Nicotinamide adenine dinucleotide - reduced + Trans-3-cis-7-myristoleoyl-[acyl-carrier protein] => Nicotinamide adenine dinucleotide + Cis-tetradec-7-enoyl-[acyl-carrier protein] (n-C14:1)  (cytosol)
   Genes: WP_048576335.1 or WP_092956098.1 or WP_092959211.1

65. Enoyl-[acyl-carrier-protein] reductase (NADPH) (n-C14:1), EC 1.3.1.10
   H+ + Nicotinamide adenine dinucleotide phosphate - reduced + Trans-3-cis-7-myristoleoyl-[acyl-carrier protein] => Nicotinamide adenine dinucleotide phosphate + Cis-tetradec-7-enoyl-[acyl-carrier protein] (n-C14:1)  (cytosol)
   Genes: WP_048576335.1 or WP_092956098.1

66. Enoyl-[acyl-carrier-protein] reductase (NADPH) (n-C12:1), EC 1.3.1.10
   H+ + Nicotinamide adenine dinucleotide phosphate - reduced + Trans-3-cis-5-dodecenoyl-[acyl-carrier protein] => Cis-dodec-5-enoyl-[acyl-carrier protein] (n-C12:1) + Nicotinamide adenine dinucleotide phosphate  (cytosol)
   Genes: WP_048576335.1 or WP_092956098.1

67. Enoyl-[acyl-carrier-protein] reductase (NADPH) (n-C8:0), EC 2.3.1.86
   H+ + Nicotinamide adenine dinucleotide phosphate - reduced + Trans-Oct-2-enoyl-[acyl-carrier protein] => Nicotinamide adenine dinucleotide phosphate + Octanoyl-ACP (n-C8:0ACP)  (cytosol)
   Genes: WP_048576335.1 or WP_092956098.1

68. Enoyl-[acyl-carrier-protein] reductase (NADPH) (n-C6:0), EC 2.3.1.86
   H+ + Nicotinamide adenine dinucleotide phosphate - reduced + Trans-Hex-2-enoyl-[acyl-carrier protein] => Hexanoyl-ACP (n-C6:0ACP) + Nicotinamide adenine dinucleotide phosphate  (cytosol)
   Genes: WP_048576335.1 or WP_092956098.1

69. Enoyl-[acyl-carrier-protein] reductase (NADPH) (n-C4:0), EC 2.3.1.86
   But-2-enoyl-[acyl-carrier protein] + H+ + Nicotinamide adenine dinucleotide phosphate - reduced => Butyryl-ACP (n-C4:0ACP) + Nicotinamide adenine dinucleotide phosphate  (cytosol)
   Genes: WP_048576335.1 or WP_092956098.1

70. D-alanine-D-alanine ligase (reversible), EC 6.3.2.4
   2 D-Alanine + ATP <=> ADP + D-Alanyl-D-alanine + H+ + Phosphate  (cytosol)
   Genes: WP_092951379.1

71. UDP-N-acetylmuramoyl-L-alanyl-D-glutamyl-meso-2,6-diaminopimeloyl-D-alanyl-D-alanine synthetase, EC 6.3.2.10
   D-Alanyl-D-alanine + ATP + UDP-N-acetylmuramoyl-L-alanyl-D-gamma-glutamyl-meso-2,6-diaminopimelate => ADP + H+ + Phosphate + UDP-N-acetylmuramoyl-L-alanyl-D-glutamyl-meso-2,6-diaminopimeloyl-D-alanyl-D-alanine  (cytosol)
   Genes: WP_062064481.1 or WP_092951395.1

72. Phospho-N-acetylmuramoyl-pentapeptide-transferase (meso-2,6-diaminopimelate), EC 2.7.8.13
   Undecaprenyl phosphate + UDP-N-acetylmuramoyl-L-alanyl-D-glutamyl-meso-2,6-diaminopimeloyl-D-alanyl-D-alanine => Undecaprenyl-diphospho-N-acetylmuramoyl-L-alanyl-D-glutamyl-meso-2,6-diaminopimeloyl-D-alanyl-D-alanine + UMP  (cytosol)
   Genes: WP_092951393.1

73. UDP-N-acetylglucosamine-N-acetylmuramyl-(pentapeptide)pyrophosphoryl-undecaprenol N-acetylglucosamine transferase, EC 2.4.1.227
   UDP-N-acetyl-D-glucosamine + Undecaprenyl-diphospho-N-acetylmuramoyl-L-alanyl-D-glutamyl-meso-2,6-diaminopimeloyl-D-alanyl-D-alanine => H+ + Undecaprenyl-diphospho-N-acetylmuramoyl-(N-acetylglucosamine)-L-ala-D-glu-meso-2,6-diaminopimeloyl-D-ala-D-ala + UDP  (cytosol)
   Genes: WP_092951387.1

74. Ethanolamine ammonia-lyase, EC 4.3.1.7
   Ethanolamine => Acetaldehyde + Ammonium  (cytosol)

75. Fatty-acid-CoA ligase (decanoate transport via vectoral Co-A coupling)
   ATP [cytosol] + Coenzyme A [cytosol] + Decanoate (n-C10:0) [periplasm] + H+ [periplasm] => AMP [cytosol] + Decanoyl-CoA (n-C10:0CoA) [cytosol] + H+ [cytosol] + Diphosphate [cytosol]
   Genes: WP_092951207.1 or WP_092953407.1 or WP_092954297.1 or WP_092955295.1 or WP_092957691.1 or WP_092958228.1

76. Fatty-acid-CoA thioesterase (decanoate), EC 3.1.2.2
   Decanoyl-CoA (n-C10:0CoA) + H2O => Coenzyme A + Decanoate (n-C10:0) + H+  (cytosol)
   Genes: WP_092953526.1

77. Fatty-acid-CoA ligase (dodecanoate transport via vectoral Co-A coupling)
   ATP [cytosol] + Coenzyme A [cytosol] + Dodecanoate (n-C12:0) [periplasm] + H+ [periplasm] => AMP [cytosol] + Dodecanoyl-CoA (n-C12:0CoA) [cytosol] + H+ [cytosol] + Diphosphate [cytosol]
   Genes: WP_092951207.1 or WP_092953407.1 or WP_092954297.1 or WP_092955295.1 or WP_092957691.1 or WP_092958228.1

78. Fatty-acid-CoA thioesterase (dodecanoate), EC 3.1.2.2
   Dodecanoyl-CoA (n-C12:0CoA) + H2O => Coenzyme A + Dodecanoate (n-C12:0) + H+  (cytosol)
   Genes: WP_092953526.1

79. Fatty-acid-CoA ligase (tetradecanoate transport via vectoral Co-A coupling)
   ATP [cytosol] + Coenzyme A [cytosol] + H+ [periplasm] + Tetradecanoate (n-C14:0) [periplasm] => AMP [cytosol] + H+ [cytosol] + Diphosphate [cytosol] + Tetradecanoyl-CoA (n-C14:0CoA) [cytosol]
   Genes: WP_092951207.1 or WP_092953407.1 or WP_092954297.1 or WP_092955295.1 or WP_092957691.1 or WP_092958228.1

80. Fatty-acid-CoA thioesterase (tetradecanoate), EC 3.1.2.2
   H2O + Tetradecanoyl-CoA (n-C14:0CoA) => Coenzyme A + H+ + Tetradecanoate (n-C14:0)  (cytosol)
   Genes: WP_092953526.1 or WP_092959161.1

81. Fatty-acid-CoA ligase (tetradecenoate transport via vectoral Co-A coupling)
   ATP [cytosol] + Coenzyme A [cytosol] + H+ [periplasm] + Tetradecenoate (n-C14:1) [periplasm] => AMP [cytosol] + H+ [cytosol] + Diphosphate [cytosol] + Tetradecenoyl-CoA (n-C14:1CoA) [cytosol]
   Genes: WP_092951207.1 or WP_092954297.1 or WP_092955295.1 or WP_092957691.1 or WP_092958228.1

82. Fatty-acid-CoA thioesterase (tetradecenoate)
   H2O + Tetradecenoyl-CoA (n-C14:1CoA) => Coenzyme A + H+ + Tetradecenoate (n-C14:1)  (cytosol)
   Genes: WP_092953526.1

83. Fatty-acid-CoA ligase (hexadecanoate transport via vectoral Co-A coupling)
   ATP [cytosol] + Coenzyme A [cytosol] + H+ [periplasm] + Hexadecanoate (n-C16:0) [periplasm] => AMP [cytosol] + H+ [cytosol] + Palmitoyl-CoA (n-C16:0CoA) [cytosol] + Diphosphate [cytosol]
   Genes: WP_092951207.1 or WP_092953407.1 or WP_092954297.1 or WP_092955295.1 or WP_092957691.1 or WP_092958228.1

84. Fatty-acid-CoA thioesterase (hexadecanoate), EC 3.1.2.22
   H2O + Palmitoyl-CoA (n-C16:0CoA) => Coenzyme A + H+ + Hexadecanoate (n-C16:0)  (cytosol)
   Genes: WP_092953526.1 or WP_092959161.1

85. Fatty-acid-CoA ligase (hexadecenoate transport via vectoral Co-A coupling)
   ATP [cytosol] + Coenzyme A [cytosol] + H+ [periplasm] + Hexadecenoate (n-C16:1) [periplasm] => AMP [cytosol] + H+ [cytosol] + Hexadecenoyl-CoA (n-C16:1CoA) [cytosol] + Diphosphate [cytosol]
   Genes: WP_092951207.1 or WP_092954297.1 or WP_092955295.1 or WP_092957691.1 or WP_092958228.1

86. Fatty-acid-CoA thioesterase (hexadecenoate)
   H2O + Hexadecenoyl-CoA (n-C16:1CoA) => Coenzyme A + H+ + Hexadecenoate (n-C16:1)  (cytosol)
   Genes: WP_092953526.1 or WP_092959161.1

87. Fatty-acid-CoA ligase (octadecanoate transport via vectoral Co-A coupling)
   ATP [cytosol] + Coenzyme A [cytosol] + H+ [periplasm] + Octadecanoate (n-C18:0) [periplasm] => AMP [cytosol] + H+ [cytosol] + Diphosphate [cytosol] + Stearoyl-CoA (n-C18:0CoA) [cytosol]
   Genes: WP_092951207.1 or WP_092954297.1 or WP_092955295.1 or WP_092957691.1 or WP_092958228.1

88. Fatty-acid-CoA thioesterase (octadecanoate), EC 3.1.2.2
   H2O + Stearoyl-CoA (n-C18:0CoA) => Coenzyme A + H+ + Octadecanoate (n-C18:0)  (cytosol)
   Genes: WP_092953526.1

89. Fatty-acid-CoA ligase (octadecenoate transport via vectoral Co-A coupling)
   ATP [cytosol] + Coenzyme A [cytosol] + H+ [periplasm] + Octadecenoate (n-C18:1) [periplasm] => AMP [cytosol] + H+ [cytosol] + Octadecenoyl-CoA (n-C18:1CoA) [cytosol] + Diphosphate [cytosol]
   Genes: WP_092951207.1 or WP_092954297.1 or WP_092955295.1 or WP_092957691.1 or WP_092958228.1

90. Fatty-acid-CoA thioesterase (octadecenoate)
   H2O + Octadecenoyl-CoA (n-C18:1CoA) => Coenzyme A + H+ + Octadecenoate (n-C18:1)  (cytosol)
   Genes: WP_092953526.1

91. Fatty-acid-CoA ligase (hexanoate transport via vectoral Co-A coupling)
   ATP [cytosol] + Coenzyme A [cytosol] + H+ [periplasm] + Hexanoate (n-C6:0) [periplasm] => AMP [cytosol] + H+ [cytosol] + Hexanoyl-CoA (n-C6:0CoA) [cytosol] + Diphosphate [cytosol]
   Genes: WP_092951207.1 or WP_092953407.1 or WP_092954297.1 or WP_092955295.1 or WP_092957691.1 or WP_092958228.1

92. Fatty-acid-CoA thioesterase (hexanoate)
   H2O + Hexanoyl-CoA (n-C6:0CoA) => Coenzyme A + H+ + Hexanoate (n-C6:0)  (cytosol)
   Genes: WP_092953526.1

93. Fatty-acid-CoA ligase (octanoate transport via vectoral Co-A coupling)
   ATP [cytosol] + Coenzyme A [cytosol] + H+ [periplasm] + Octanoate (n-C8:0) [periplasm] => AMP [cytosol] + H+ [cytosol] + Octanoyl-CoA (n-C8:0CoA) [cytosol] + Diphosphate [cytosol]
   Genes: WP_092951207.1 or WP_092953407.1 or WP_092954297.1 or WP_092955295.1 or WP_092957691.1 or WP_092958228.1

94. Fatty-acid-CoA thioesterase (octanoate)
   H2O + Octanoyl-CoA (n-C8:0CoA) => Coenzyme A + H+ + Octanoate (n-C8:0)  (cytosol)
   Genes: WP_092953526.1

95. Glucosamine-1-phosphate N-acetyltransferase, EC 2.3.1.157
   Acetyl-CoA + D-Glucosamine 1-phosphate => N-Acetyl-D-glucosamine 1-phosphate + Coenzyme A + H+  (cytosol)
   Genes: WP_092951014.1 or WP_092951040.1

96. UDP-N-acetylglucosamine diphosphorylase, EC 2.7.7.23
   N-Acetyl-D-glucosamine 1-phosphate + H+ + UTP => Diphosphate + UDP-N-acetyl-D-glucosamine  (cytosol)
   Genes: WP_092951014.1 or WP_092951040.1

97. UDP-N-acetylglucosamine 1-carboxyvinyltransferase, EC 2.5.1.7
   Phosphoenolpyruvate + UDP-N-acetyl-D-glucosamine => Phosphate + UDP-N-acetyl-3-O-(1-carboxyvinyl)-D-glucosamine  (cytosol)
   Genes: WP_092952958.1

98. UDP-N-acetylenolpyruvoylglucosamine reductase, EC 1.3.1.98
   H+ + Nicotinamide adenine dinucleotide phosphate - reduced + UDP-N-acetyl-3-O-(1-carboxyvinyl)-D-glucosamine => Nicotinamide adenine dinucleotide phosphate + UDP-N-acetylmuramate  (cytosol)
   Genes: WP_092951381.1

99. UDP-N-acetylmuramoyl-L-alanine synthetase, EC 6.3.2.8
   L-Alanine + ATP + UDP-N-acetylmuramate => ADP + H+ + Phosphate + UDP-N-acetylmuramoyl-L-alanine  (cytosol)
   Genes: WP_092951385.1

100. UDP-N-acetylmuramoyl-L-alanyl-D-glutamate synthetase, EC 6.3.2.9
   ATP + D-Glutamate + UDP-N-acetylmuramoyl-L-alanine => ADP + H+ + Phosphate + UDP-N-acetylmuramoyl-L-alanyl-D-glutamate  (cytosol)
   Genes: WP_092951391.1

101. UDP-N-acetylmuramoyl-L-alanyl-D-glutamyl-meso-2,6-diaminopimelate synthetase, EC 6.3.2.13
   Meso-2,6-Diaminoheptanedioate + ATP + UDP-N-acetylmuramoyl-L-alanyl-D-glutamate => ADP + H+ + Phosphate + UDP-N-acetylmuramoyl-L-alanyl-D-gamma-glutamyl-meso-2,6-diaminopimelate  (cytosol)
   Genes: WP_092951397.1

102. UTP-glucose-1-phosphate uridylyltransferase (irreversible), EC 2.7.7.9
   D-Glucose 1-phosphate + H+ + UTP => Diphosphate + UDPglucose  (cytosol)
   Genes: WP_092954169.1

103. UDPglucose 6-dehydrogenase, EC 1.1.1.22
   H2O + 2 Nicotinamide adenine dinucleotide + UDPglucose => 3 H+ + 2 Nicotinamide adenine dinucleotide - reduced + UDP-D-glucuronate  (cytosol)
   Genes: WP_092950897.1

104. Glutamine-fructose-6-phosphate transaminase, EC 2.6.1.16
   D-Fructose 6-phosphate + L-Glutamine => D-Glucosamine 6-phosphate + L-Glutamate  (cytosol)
   Genes: WP_092954698.1

105. Phosphoglucosamine mutase, EC 5.4.2.10
   D-Glucosamine 1-phosphate <=> D-Glucosamine 6-phosphate  (cytosol)
   Genes: WP_092951481.1

106. Glutamate racemase, EC 5.1.1.3
   D-Glutamate <=> L-Glutamate  (cytosol)
   Genes: WP_092952451.1

107. Myo-inositol 1-phosphatase, EC 3.1.3.25
   H2O + 1D-myo-Inositol 1-phosphate => Myo-Inositol + Phosphate  (cytosol)
   Genes: WP_092952427.1 or WP_092952819.1 or WP_092954884.1

108. Undecaprenyl-diphosphatase
   H2O + Undecaprenyl diphosphate => H+ + Phosphate + Undecaprenyl phosphate  (cytosol)
   Genes: WP_092952679.1

109. Undecaprenyl-diphosphatase (periplasm)
   H2O + Undecaprenyl diphosphate => H+ + Phosphate + Undecaprenyl phosphate  (extracellular space)
   Genes: WP_092952679.1

110. GDP-mannose phyrophosphatase, EC 3.6.1.21
   GDP-D-mannose + H2O => GMP + 2 H+ + D-Mannose 1-phosphate  (cytosol)

111. Mannose-1-phosphate guanylyltransferase (GDP), EC 2.7.7.22
   GDP + H+ + D-Mannose 1-phosphate => GDP-D-mannose + Phosphate  (cytosol)
   Genes: WP_092952829.1

Subsystem: Cell Envelope Biosynthesis